Exchange and demand reactions in unclassified Catabacter (metagenomic species pangenome msp_0348)
Subsystem of Gut microbiome atlas model msp_0348, a genome-scale metabolic model of unclassified Catabacter (metagenomic species pangenome msp_0348). It holds 142 reactions.

Boundary reactions, boundary, both ways: Cl-; Cu2+; Mg; Ca2+; H2O; H2; Fe2+; fe3; L-Alanine; L-Arginine; L-Asparagine; L-Aspartate; L-Cysteine; L-Glutamate; L-Glutamine; L-Histidine; L-Isoleucine; L-Leucine; L-Lysine; L-Methionine; L-Phenylalanine; L-Threonine; L-Tryptophan; L-Tyrosine; L-Valine; Glycine; L-Proline; Mn2+; Co2+; Folate; H+; Zn2+; L-Serine.
Boundary reactions, boundary, enters the system: Sulfate; Nitrite; Phosphate; D-Glucose; Adenosine; AMP; Deoxyadenosine; Deoxycytidine; D-Ribose; Heme; HYXN; Inosine; LACT; L-Arabinose; Maltose; Niacin; Pyridoxal; Riboflavin; Sucrose; Thymidine; Thyminose; Uracil; Uridine; D-Arabinose; PAN; D-Fructose; D-Mannose; L-Rhamnose; beta D-Galactose; Starch; Melibiose.
Boundary reactions, boundary, leaves the system: NH3; Biomass; D-Lactate; Ethanol; Formate; L-Lactate; Propionate; CO2; Acetate; Succinate; (S,S)-2,3-Butanediol; BDOH; H2S; Acetaldehyde; Choline; Acetoacetate; Formaldehyde; Fumarate; indol; Isovaleric acid.
Boundary reactions, boundary, closed by default: O2; Amylotriose; BIOT; Cytidine; Cytosine; D-Alanine; Deoxyguanosine; Deoxyinosine; Deoxyuridine; GLUM; Glycerol; GSH; Guanine; Homocysteine; L-Inositol; Ornithine; PPi; XAN; (R)-3-Hydroxybutanoate; 5'-Deoxyadenosine; BET; Calomide; Cbl; Citrate; Cys-Gly; Glycolaldehyde; Maltohexaose; Methanol; N-Acetyl-D-glucosamine; PM; Putrescine; Sorbitol; Spermidine; Taurine; Thiamin; TRHL; Oxidized glutathione; Adenine; Nicotinamide; 4-Hydroxybenzoate; D-Glutamate; Siroheme; Selenate; Menaquinone 7; 2-Demethylmenaquinone 8; Menaquinone 8; Ubiquinone-8; Neu5Ac; Nicotinamide ribonucleotide; 1,2-Diacyl-sn-glycerol dioctadecanoyl; L-Fucose; Arabinan; Linolenate; Amylose; Linoleate; Melitose; H2O2; Sulfite.